Organism: Homo sapiens

Predicted complexes listed under this subunit:
[this subunit], SSR1 [hu.MAP3]
[this subunit], APMAP [hu.MAP3]
[this subunit], CD44, SLC7A11 [CFinder, Compleat]

Subunit: SLC3A2